Organism: Macrococcus caseolyticus JCSC5402, genome GCF_000010585.1 (Bacilli); 5 of 9 orthologous groups of one pathway present.

- PncB, Nicotinate phosphoribosyltransferase (COG1488; EC 6.3.4.21): MCCL_RS09275 (WP_012657550.1, 485 aa)
- NadD, Nicotinate mononucleotide adenylyltransferase (COG1057; EC 2.7.7.18): MCCL_RS06915 (WP_012657149.1, 192 aa)
- NadE, NAD+ synthase (COG0171; EC 6.3.1.5): MCCL_RS09270 (WP_012657549.1, 272 aa)
- NadR, Nicotinamide mononucleotide adenylyltransferase (COG1056; EC 2.7.7.1): MCCL_RS07995 (WP_012657354.1, 364 aa)
- NadR3, Ribosylnicotinamide kinase (COG3172; EC 2.7.1.22): MCCL_RS07995 (WP_012657354.1, 364 aa)
Not found in this genome: NadB (COG0029), NadA (COG0379), NadC (COG0157), PncC (COG1546)

Pathway or system: NAD biosynthesis.
